# Homologous recombination - Thioalkalivibrio sulfidiphilus
KEGG pathway tgr03440
Organism: Thioalkalivibrio sulfidiphilus (Prokaryotes > Bacteria > other Gammaproteobacteria > Thioalkalivibrio)
The steps and any description are KEGG's general ones. This genome's genes are matched to them by orthology.
Class: Genetic Information Processing > Replication and repair

Homologous recombination (HR) is essential for the accurate repair of DNA double-strand breaks (DSBs), potentially lethal lesions. HR takes place in the late S-G2 phase of the cell cycle and involves the generation of a single-stranded region of DNA, followed by strand invasion, formation of a Holliday junction, DNA synthesis using the intact strand as a template, branch migration and resolution. It is investigated that RecA/Rad51 family proteins play a central role. The breast cancer susceptibility protein Brca2 and the RecQ helicase BLM (Bloom syndrome mutated) are tumor suppressors that maintain genome integrity, at least in part, through HR.

[Genes]
* Tgr7_1460: single-stranded-DNA-specific exonuclease RecJ [K07462; EC 3.1.-.-]
* Tgr7_2293: single-strand binding protein [K03111]
* Tgr7_2820: single-strand binding protein/Primosomal replication protein n [K03111]
* Tgr7_0003: DNA replication and repair protein RecF [K03629]
* Tgr7_1094: DNA repair protein RecO [K03584]
* Tgr7_1075: recombination protein RecR [K06187]
* Tgr7_1287: recA protein [K03553]
* Tgr7_0087: DNA polymerase I [K02335; EC 2.7.7.7]
* Tgr7_2235: DNA recombination protein, RuvA [K03550]
* Tgr7_2234: Holliday junction DNA helicase B [K03551; EC 5.6.2.4]
* Tgr7_2236: Crossover junction endodeoxyribonuclease [K01159; EC 3.1.21.10]
* Tgr7_3183: ATP-dependent DNA helicase RecG [K03655; EC 5.6.2.4]
* Tgr7_1176: DNA polymerase III, alpha subunit [K02337; EC 2.7.7.7]
* Tgr7_0002: DNA polymerase III, beta subunit [K02338; EC 2.7.7.7]
* Tgr7_1073: DNA polymerase III, subunits gamma and tau [K02343; EC 2.7.7.7]
* Tgr7_2277: DNA-directed DNA polymerase [K02340; EC 2.7.7.7]
* Tgr7_1828: DNA-directed DNA polymerase [K02341; EC 2.7.7.7]
* Tgr7_0956: DNA polymerase III, epsilon subunit [K02342; EC 2.7.7.7]
* Tgr7_1024: exonuclease [K02342; EC 2.7.7.7]
* Tgr7_3130: DNA polymerase III subunit epsilon [K02342; EC 2.7.7.7]
* Tgr7_2141: DNA polymerase III chi subunit HolC [K02339; EC 2.7.7.7]
* Tgr7_0275: primosomal protein N' [K04066; EC 5.6.2.4]
